Pyrimidine degradation in Chondrinema litorale WSW3-B12

Genome GCF_026250525.1 (Bacteroidota); 6 of 7 orthologous groups present.

- SsuD, Pyrimidine monooxygenase RutA (COG2141; EC 1.14.99.46): OQ292_RS24730 (WP_284686666.1, 343 aa)
  (1) uracil + FMNH2 + NADH + O2 = (Z)-3-ureidoacrylate + FMN + NAD(+) + H2O + H(+). (2) thymine + FMNH2 + NADH + O2 = (Z)-2-methylureidoacrylate + FMN + NAD(+) + H2O + H(+)
- PncA, Ureidoacrylate amidohydrolase (COG1335; EC 3.5.1.110): OQ292_RS06050 (WP_284685160.1, 203 aa), OQ292_RS22785 (WP_284686254.1, 188 aa), OQ292_RS28475 (WP_284687703.1, 191 aa), OQ292_RS28950 (WP_284687587.1, 182 aa)
  (1) (Z)-3-ureidoacrylate + H2O + H(+) = (Z)-3-aminoacrylate + NH4(+) + CO2. (2) (Z)-2-methylureidoacrylate + H2O + H(+) = (Z)-2-methylaminoacrylate + NH4(+) + CO2
- RidA, Enamine deaminase RidA (COG0251; EC 3.5.99.10): OQ292_RS01140 (WP_284684209.1, 129 aa), OQ292_RS08515 (WP_284685636.1, 141 aa), OQ292_RS18120 (WP_284683556.1, 179 aa), OQ292_RS18740 (WP_284683677.1, 126 aa), OQ292_RS19015 (WP_284683730.1, 158 aa), OQ292_RS20375 (WP_284683987.1, 165 aa), OQ292_RS21020 (WP_284686399.1, 156 aa), OQ292_RS25235 (WP_284686958.1, 129 aa), OQ292_RS35310 (WP_284688974.1, 156 aa)
  (1) 2-iminobutanoate + H2O = 2-oxobutanoate + NH4(+). (2) 2-iminopropanoate + H2O = pyruvate + NH4(+)
- NfnB, Malonic semialdehyde reductase (COG0778; EC 1.1.1.298): OQ292_RS00845 (WP_284684151.1, 342 aa), OQ292_RS07600 (WP_284685454.1, 189 aa), OQ292_RS14720 (WP_284682901.1, 196 aa), OQ292_RS21210 (WP_284686435.1, 210 aa), OQ292_RS24265 (WP_284686575.1, 212 aa), OQ292_RS29355 (WP_284687665.1, 209 aa)
  3-hydroxypropanoate + NADP(+) = 3-oxopropanoate + NADPH + H(+)
- YdfG, 3-hydroxy acid dehydrogenase (COG4221; 1.1.1.298;EC 1.1.1.381): OQ292_RS15395 (WP_284683030.1, 250 aa), OQ292_RS31605 (WP_284688285.1, 246 aa), OQ292_RS31620 (WP_284688288.1, 284 aa), OQ292_RS36550 (WP_284689224.1, 265 aa)
  3-hydroxypropanoate + NADP(+) = 3-oxopropanoate + NADPH + H(+); L-allo-threonine + NADP(+) = aminoacetone + CO2 + NADPH
- RutF, NADH-flavin reductase (COG1853; EC 1.5.1.42): OQ292_RS02185 (WP_284684412.1, 164 aa), OQ292_RS28435 (WP_284687695.1, 297 aa)
  FMNH2 + NAD(+) = FMN + NADH + 2 H(+)
Not found in this genome: UraA (COG2233)
